Inorganic nutrients metabolism

Organism: Capsicum annuum
Source: Plant Reactome R-CAN-5368291; GO: metabolic process (GO:0008152)

Inferred computationally, by protein orthology, from the curated rice pathway; names of forms and residue numbers follow that pathway's proteins.

Parent pathway: Metabolism and regulation
Child pathways:
- Ammonia assimilation cycle
- Cyanate degradation
- Nitrate assimilation
- Thiosulfate disproportionation III (rhodanese)
- Response to iron deficiency

Members (sub-pathways included) (24): LOC107839371, LOC107841845, LOC107844056, LOC107850602, LOC107855211, LOC107858813, LOC107860643, LOC107863063, LOC107863687, LOC107864216, LOC107867964, LOC107870519, LOC107870965, T459_01746, T459_09583, T459_12276, T459_12349, T459_13782, T459_21044, T459_22402, T459_22998, T459_26382, T459_26384, T459_27674